L-methionine biosynthesis via salvage pathway in Limimonas halophila

Class: Amino-acid biosynthesis. Proteins placed by automatic annotation (unreviewed entries).

Sub-pathway: S-methyl-5-thio-alpha-D-ribose 1-phosphate from S-methyl-5'-thioadenosine (phosphorylase route)
Step 1 of 1: S-methyl-5'-thioadenosine phosphorylase (EC 2.4.2.28). Genes: mtnP (SAMN05216241_101200, A0A1G7LD17)
  S-methyl-5'-thioadenosine + phosphate = 5-(methylsulfanyl)-alpha-D-ribose 1-phosphate + adenine [RHEA:11852]

Sub-pathway: L-methionine from S-methyl-5-thio-alpha-D-ribose 1-phosphate
Step 1 of 6: S-methyl-5-thioribose-1-phosphate isomerase (EC 5.3.1.23). Genes: mtnA (SAMN05216241_101201, A0A1G7LE47)
  5-(methylsulfanyl)-alpha-D-ribose 1-phosphate = 5-(methylsulfanyl)-D-ribulose 1-phosphate [RHEA:19989]
  5-deoxy-alpha-D-ribose 1-phosphate = 5-deoxy-D-ribulose 1-phosphate [RHEA:61296]
